Pathway: Novobiocin biosynthesis - Streptomyces dangxiongensis
KEGG pathway sdd00401
Organism: Streptomyces dangxiongensis (Prokaryotes > Bacteria > Actinomycetota > Streptomyces)
Genes are placed on KEGG's reference pathway by orthology. The organism may not use every step.
Class: Metabolism > Biosynthesis of other secondary metabolites

## Reactions
  L-Tyrosine <=> 3-(4-Hydroxyphenyl)pyruvate. L-Tyrosine + 2-Oxoglutarate <=> 3-(4-Hydroxyphenyl)pyruvate + L-Glutamate (R00734, EC 2.6.1.1, 2.6.1.9). Catalysed by aspartate aminotransferase: D9753_06860, D9753_14475; histidinol-phosphate aminotransferase: hisC (D9753_17945), D9753_26440, D9753_27320, D9753_27465.
  3-Dimethylallyl-4-hydroxybenzoate + 3-Amino-4,7-dihydroxy-8-chlorocoumarin => Chlorobiocic acid. 3-Amino-4,7-dihydroxy-8-chlorocoumarin + 3-Dimethylallyl-4-hydroxybenzoate <=> Chlorobiocic acid (R06776). Catalysed by 8-demethylnovobiocic acid synthase: D9753_06660.
  3-Dimethylallyl-4-hydroxybenzoate + 3-Amino-4,7-dihydroxycoumarin => 8-Demethylnovobiocic acid. ATP + 3-Dimethylallyl-4-hydroxybenzoate + 3-Amino-4,7-dihydroxycoumarin <=> AMP + Diphosphate + 8-Demethylnovobiocic acid (R10453, EC 6.3.1.15). Catalysed by 8-demethylnovobiocic acid synthase: D9753_06660.
  Prephenate => 3-(4-Hydroxyphenyl)pyruvate. Prephenate + NAD+ <=> 3-(4-Hydroxyphenyl)pyruvate + CO2 + NADH + H+ (R01728, EC 1.3.1.12). Catalysed by prephenate dehydrogenase: D9753_27970.
  3-Methylpyrrole-2,4-dicarboxylic acid + 3-Amino-4,7-dihydroxycoumarin => 5-[[(4,7-Dihydroxy-2-oxo-2H-1-benzopyran-3-yl)amino]carbonyl]-4-methyl-1H-pyrrole-3-carboxylate. 3-Methylpyrrole-2,4-dicarboxylic acid + 3-Amino-4,7-dihydroxycoumarin + ATP <=> 5-[[(4,7-Dihydroxy-2-oxo-2H-1-benzopyran-3-yl)amino]carbonyl]-4-methyl-1H-pyrrole-3-carboxylate + AMP + Diphosphate (R06777). Catalysed by 8-demethylnovobiocic acid synthase: D9753_06660.
  5-[[(4,7-Dihydroxy-2-oxo-2H-1-benzopyran-3-yl)amino]carbonyl]-4-methyl-1H-pyrrole-3-carboxylate + 3-Amino-4,7-dihydroxycoumarin => Coumermic acid. 5-[[(4,7-Dihydroxy-2-oxo-2H-1-benzopyran-3-yl)amino]carbonyl]-4-methyl-1H-pyrrole-3-carboxylate + 3-Amino-4,7-dihydroxycoumarin + ATP + 2 S-Adenosyl-L-methionine <=> Coumermic acid + AMP + Diphosphate + 2 S-Adenosyl-L-homocysteine (R06778). Catalysed by 8-demethylnovobiocic acid synthase: D9753_06660.
